EIF5A hypusination in Bipolaris zeicola 26-R-13

Class: Protein modification. Proteins placed by automatic annotation (unreviewed entries).

Member: deoxyhypusine monooxygenase (EC 1.14.99.29). Genes: LIA1 (COCCADRAFT_90966, W6Y704)
  [eIF5A protein]-deoxyhypusine + AH2 + O2 = [eIF5A protein]-hypusine + A + H2O [RHEA:14101]
